Tetrahydrofolate interconversion in Methylomusa anaerophila

Class: One-carbon metabolism. Proteins placed by automatic annotation (unreviewed entries).

Member: glycine hydroxymethyltransferase (EC 2.1.2.1). Genes: glyA (MAMMFC1_02187, A0A348AKA5)
  (6R)-5,10-methylene-5,6,7,8-tetrahydrofolate + glycine + H2O = (6S)-5,6,7,8-tetrahydrofolate + L-serine [RHEA:15481]
Member: methylenetetrahydrofolate reductase (NADH) (EC 1.5.1.54); methylenetetrahydrofolate reductase [NAD(P)H] (EC 1.5.1.20). Genes: yitJ_1 (MAMMFC1_00465, A0A348AFI3), yitJ_2 (MAMMFC1_00730, A0A348AG84), yitJ_3 (MAMMFC1_02142, A0A348AK60)
  (6S)-5-methyl-5,6,7,8-tetrahydrofolate + NAD(+) = (6R)-5,10-methylene-5,6,7,8-tetrahydrofolate + NADH + H(+) [RHEA:19821]
Member: formate--tetrahydrofolate ligase (EC 6.3.4.3). Genes: fhs (MAMMFC1_00478, A0A348AFJ6)
  (6S)-5,6,7,8-tetrahydrofolate + formate + ATP = (6R)-10-formyltetrahydrofolate + ADP + phosphate [RHEA:20221]
Member: methylenetetrahydrofolate dehydrogenase (NADP(+)) (EC 1.5.1.5); methenyltetrahydrofolate cyclohydrolase (EC 3.5.4.9). Genes: folD (MAMMFC1_00464, A0A348AFI2)
  (6R)-5,10-methylene-5,6,7,8-tetrahydrofolate + NADP(+) = (6R)-5,10-methenyltetrahydrofolate + NADPH [RHEA:22812]
  (6R)-5,10-methenyltetrahydrofolate + H2O = (6R)-10-formyltetrahydrofolate + H(+) [RHEA:23700]
